Exchange and demand reactions in Leptospirillum ferriphilum ML 04
Subsystem of EMBL GEMs Leptospirillum ferriphilum ML 04, a genome-scale metabolic model of Leptospirillum ferriphilum ML 04. It holds 103 reactions.

Boundary reactions, extracellular space, both ways: (S)-Propane-1,2-diol; H2O; H+; Bicarbonate; 2-Phosphoglycolate; L-Leucine; 4-Hydroxybenzaldehyde; Chloride; 4-Aminobutanoate; Acetaldehyde; Acetate; Phosphate; Ammonium; L-Asparagine; L-Cysteine; D-Alanine; L-Arginine; Cys-Gly; N-Acetyl-D-glucosamine(anhydrous)N-Acetylmuramic acid; D Arabinose; Fe3+; L-Lysine; Ornithine; Arsenite; Arsenate; Potassium; L-Proline; Methanol; Butyrate (n-C4:0); Benzaldehyde; Benzoate; Calcium; 1,5-Diaminopentane; Citrate; L-Citrulline; Magnesium; Mn2+; Co2+; Zinc; Succinate; Formate; CO2; Carbon monoxide; Cytosine; Cu2+; O2; Phosphoethanolamine KDO(2)-lipid (A); D-Galacturonate; Ethanolamine; Ethanol; H2; Fe2+; Enterochelin; Fe-enterobactin; Fumarate; Sn-Glycero-3-phosphoethanolamine; D-Galactose; D-Glucuronate; Glycerol 3-phosphate; D-Glyceraldehyde; Glycine betaine; Glycolate; Glycerol; 4-Amino-4-deoxy-L-arabinose modified core oligosaccharide lipid A (G. metallireducens, variant 1); 4-Amino-4-deoxy-L-arabinose modified core oligosaccharide lipid A (G. metallireducens, variant 2); Guanine; Hydrogen sulfide; Protoheme; Hypoxanthine; Hexanoate (n-C6:0); L-Isoleucine; Indole; KDO(2)-lipid IV(A); Maltoheptaose; Maltohexaose; L-Methionine; Undecaprenyl diphosphate; NMN; Nitrite; Nitrate; Nitric oxide; Undecaprenyl diphosphate galactose-rhamnose-mannose-abequose-acetyl; Octanoate (n-C8:0); Phosphonate; D-O-Phosphoserine; Putrescine; Pyruvate; Sulfate; L-Valine; Spermidine; Shikimate; Sulfite; Sulfur; Thymidine; Toluene; Thiosulfate; Undecaprenyl phosphate.
Boundary reactions, cytosol, leaves the system: 2-Octaprenyl-6-hydroxyphenol; P-Cresol; 4-Hydroxy-benzyl alcohol; 5'-deoxyribose; Lipoate (protein bound); Siroheme.